Organism: Candidatus Syntrophocurvum alkaliphilum. Proteins placed by automatic annotation (unreviewed entries).

Sub-pathway: phosphatidylglycerol from CDP-diacylglycerol
Step 1 of 2: CDP-diacylglycerol--glycerol-3-phosphate 1-phosphatidyltransferase (EC 2.7.8.5). Genes: SYNTR_1052 (A0A6I6DA60)
  a CDP-1,2-diacyl-sn-glycerol + sn-glycerol 3-phosphate = a 1,2-diacyl-sn-glycero-3-phospho-(1'-sn-glycero-3'-phosphate) + CMP + H(+) [RHEA:12593]

Pathway: phosphatidylglycerol biosynthesis (phospholipid metabolism) in Candidatus Syntrophocurvum alkaliphilum.
